Organism: Vibrio quintilis. Proteins placed by automatic annotation (unreviewed entries).

Sub-pathway: N-formimidoyl-L-glutamate from L-histidine
Step 1 of 3: histidine ammonia-lyase (EC 4.3.1.3). Genes: hutH (VQ7734_01119, A0A1M7YRZ9)
  L-histidine = trans-urocanate + NH4(+) [RHEA:21232]
Step 2 of 3: urocanate hydratase (EC 4.2.1.49). Genes: hutU (VQ7734_01118, A0A1M7YRZ2)
  4-imidazolone-5-propanoate = trans-urocanate + H2O [RHEA:13101]
Step 3 of 3: imidazolonepropionase (EC 3.5.2.7). Genes: hutI (VQ7734_01117, A0A1M7YRY8)
  4-imidazolone-5-propanoate + H2O = N-formimidoyl-L-glutamate [RHEA:23660]

Pathway: L-histidine degradation into L-glutamate (amino-acid degradation) in Vibrio quintilis.
